Gluconeogenesis in Thiomicrorhabdus xiamenensis

Class: Carbohydrate biosynthesis. Proteins placed by automatic annotation (unreviewed entries).

Member: pyruvate, water dikinase (EC 2.7.9.2). Genes: ppsA (HQN79_03435, A0A7D4TDK0)
  pyruvate + ATP + H2O = phosphoenolpyruvate + AMP + phosphate + 2 H(+) [RHEA:11364]
Member: glucose-6-phosphate isomerase (EC 5.3.1.9). Genes: pgi (HQN79_09615, A0A7D4NRR3)
  alpha-D-glucose 6-phosphate = beta-D-fructose 6-phosphate [RHEA:11816]
Member: triose-phosphate isomerase (EC 5.3.1.1). Genes: tpiA (HQN79_04440, A0A7D4TFH2)
  D-glyceraldehyde 3-phosphate = dihydroxyacetone phosphate [RHEA:18585]
